Organism: Boechera stricta
Source: PlantRegMap
Method: promoter motif matches that lie in conserved elements or pass the FunTFBS conservation filter

Targets with a functional binding site (FunTFBS) (50):
Bostr.0556s0367, Bostr.0568s0112, Bostr.0697s0113, Bostr.0697s0114, Bostr.10064s0009, Bostr.10199s0009, Bostr.11793s0032, Bostr.13129s0152, Bostr.13129s0250, Bostr.13129s0440, Bostr.13404s0048, Bostr.13671s0257, Bostr.1460s0188, Bostr.1460s0189, Bostr.16335s0084, Bostr.19424s0345, Bostr.19424s0709, Bostr.23794s0268, Bostr.23794s0543, Bostr.2392s0064, Bostr.24513s0187, Bostr.25219s0432, Bostr.25219s0487, Bostr.25463s0091, Bostr.25542s0213,
Bostr.25993s0153, Bostr.26527s0068, Bostr.26675s0362, Bostr.26833s0010, Bostr.26833s0282, Bostr.26833s0760, Bostr.27991s0060, Bostr.28243s0044, Bostr.2902s0092, Bostr.2902s0356, Bostr.29223s0044, Bostr.30275s0023, Bostr.30275s0460, Bostr.30275s0461, Bostr.3359s0163, Bostr.3640s0005, Bostr.3640s0006, Bostr.5022s0027, Bostr.5022s0082, Bostr.7128s0138, Bostr.7128s0499, Bostr.7867s0069, Bostr.7867s0220, Bostr.7903s0102, Bostr.7903s0103

Targets with a motif in a conserved element (192):
Bostr.0124s0002, Bostr.0556s0183, Bostr.0556s0284, Bostr.0568s0244, Bostr.0568s0351, Bostr.0568s0517, Bostr.0697s0046, Bostr.0697s0077, Bostr.10040s0121, Bostr.10040s0142, Bostr.10040s0214, Bostr.10040s0282, Bostr.10064s0048, Bostr.10273s0097, Bostr.10273s0105, Bostr.10273s0106, Bostr.10273s0245, Bostr.10273s0250, Bostr.10273s0360, Bostr.10273s0434, Bostr.10273s0459, Bostr.10689s0124, Bostr.11793s0022, Bostr.11793s0023, Bostr.12659s0042,
Bostr.12659s0120, Bostr.12659s0212, Bostr.12659s0421, Bostr.12863s0002, Bostr.13129s0115, Bostr.13129s0127, Bostr.13129s0139, Bostr.13129s0148, Bostr.13129s0211, Bostr.13129s0269, Bostr.13129s0362, Bostr.13129s0363, Bostr.13129s0418, Bostr.13158s0285, Bostr.13158s0300, Bostr.13208s0046, Bostr.13404s0024, Bostr.13553s0009, Bostr.13671s0008, Bostr.13671s0026, Bostr.13671s0050, Bostr.13671s0055, Bostr.13671s0071, Bostr.13671s0082, Bostr.15697s0364,
Bostr.15697s0382, Bostr.15774s0024, Bostr.15774s0264, Bostr.16335s0057, Bostr.17584s0010, Bostr.18351s0074, Bostr.18351s0215, Bostr.18473s0022, Bostr.18473s0230, Bostr.18473s0295, Bostr.18473s0343, Bostr.18473s0348, Bostr.18473s0350, Bostr.19046s0026, Bostr.19046s0027, Bostr.19424s0107, Bostr.19424s0126, Bostr.19424s0135, Bostr.19424s0152, Bostr.19424s0220, Bostr.19424s0238, Bostr.19424s0402, Bostr.19424s0418, Bostr.19424s0439, Bostr.19424s0526,
Bostr.19424s0574, Bostr.19424s0740, Bostr.19424s0748, Bostr.19424s0820, Bostr.19424s0957, Bostr.19424s1072, Bostr.19424s1108, Bostr.20055s0075, Bostr.20055s0076, Bostr.20129s0034, Bostr.20129s0206, Bostr.2021s0068, Bostr.2021s0089, Bostr.2021s0090, Bostr.2128s0106, Bostr.22157s0047, Bostr.22252s0109, Bostr.22252s0118, Bostr.22252s0188, Bostr.23794s0389, Bostr.23794s0508, Bostr.23794s0713, Bostr.23794s0746, Bostr.23794s0868, Bostr.24399s0058,
Bostr.24513s0075, Bostr.24513s0174, Bostr.25219s0159, Bostr.25219s0459, Bostr.25219s0464, Bostr.25219s0468, Bostr.25219s0514, Bostr.25463s0200, Bostr.25463s0233, Bostr.25463s0247, Bostr.25542s0102, Bostr.2570s0155, Bostr.2570s0206, Bostr.2570s0249, Bostr.25993s0299, Bostr.25993s0444, Bostr.25993s0490, Bostr.2618s0038, Bostr.26326s0043, Bostr.26527s0040, Bostr.26527s0111, Bostr.26675s0046, Bostr.26675s0138, Bostr.26675s0183, Bostr.26675s0210,
Bostr.26675s0447, Bostr.26833s0072, Bostr.26833s0338, Bostr.26833s0394, Bostr.26833s0499, Bostr.26833s0567, Bostr.26833s0569, Bostr.26833s0672, Bostr.26833s0747, Bostr.26833s0785, Bostr.26959s0199, Bostr.27895s0032, Bostr.27895s0144, Bostr.28243s0071, Bostr.28625s0098, Bostr.2902s0133, Bostr.2902s0134, Bostr.2902s0157, Bostr.2902s0165, Bostr.2902s0191, Bostr.2902s0211, Bostr.29044s0088, Bostr.29223s0125, Bostr.29223s0194, Bostr.29827s0058,
Bostr.2983s0181, Bostr.2983s0205, Bostr.30275s0031, Bostr.30275s0065, Bostr.30275s0155, Bostr.30275s0240, Bostr.30275s0366, Bostr.3148s0078, Bostr.3288s0053, Bostr.3288s0123, Bostr.3640s0063, Bostr.3640s0093, Bostr.3640s0113, Bostr.3640s0143, Bostr.5325s0034, Bostr.6251s0060, Bostr.6864s0036, Bostr.6864s0134, Bostr.6864s0184, Bostr.7128s0067, Bostr.7128s0154, Bostr.7128s0708, Bostr.7200s0045, Bostr.7200s0046, Bostr.7365s0029,
Bostr.7867s0204, Bostr.7867s0240, Bostr.7867s0683, Bostr.7867s1005, Bostr.7867s1042, Bostr.7867s1070, Bostr.7867s1237, Bostr.7867s1253, Bostr.7867s1359, Bostr.7867s1458, Bostr.7867s1569, Bostr.7903s0009, Bostr.7903s0049, Bostr.8819s0058, Bostr.8819s0178, Bostr.9345s0068, Bostr.9345s0069

Regulon: Bostr.22252s0062 targets
